A KEGG organism pathway
Organism: Thioalkalivibrio sulfidiphilus (Prokaryotes > Bacteria > other Gammaproteobacteria > Thioalkalivibrio)
Projected from a reference pathway through KEGG orthologs, so not all of it need apply to this organism.

Interactions and regulation (reference wiring, genes placed by orthology)
  Tgr7_2676 [ptsI] activates Tgr7_0720 [ptsH] by phosphorylation.
  Tgr7_0720 [ptsH] activates Tgr7_0721 [manXa] by phosphorylation.
  Tgr7_0721 [manXa] is linked to D-Mannose 6-phosphate (relation type not given).
  D-Mannose is linked to Tgr7_0721 [manXa] (relation type not given).
  Nitrogen is linked to Tgr7_0724 [ptsN]/Tgr7_1886 [ptsN] (relation type not given).

Genes
  Tgr7_2676: phosphoenolpyruvate--protein phosphotransferase [K08483; EC 2.7.3.9]
  Tgr7_0720: phosphoryl transfer system, HPr [K02784]
  Tgr7_0721: PTS system fructose subfamily IIA component [K02793; EC 2.7.1.191]
  Tgr7_2414: phosphoenolpyruvate-protein phosphotransferase PtsP [K08484; EC 2.7.3.9]
  Tgr7_0724: PTS IIA-like nitrogen-regulatory protein PtsN [K02806; EC 2.7.1.-]
  Tgr7_1886: PTS system, nitrogen regulatory IIA component [K02806; EC 2.7.1.-]

This pathway is Phosphotransferase system (PTS) - Thioalkalivibrio sulfidiphilus.
KEGG pathway tgr02060
Class: Environmental Information Processing > Membrane transport

The phosphoenolpyruvate (PEP)-dependent phosphotransferase system (PTS) is a major mechanism used by bacteria for uptake of carbohydrates, particularly hexoses, hexitols, and disaccharides, where the source of energy is from PEP. The PTS consists of two general components, enzyme I (EI) and histidine phosphocarrier protein (HPr), and of membrane-bound sugar specific permeases (enzymes II). Each enzyme II (EII) complex consists of one or two hydrophobic integral membrane domains (domains C and D) and two hydrophilic domains (domains A and B). EII complexes may exist as distinct proteins or as a single multidomain protein. The PTS catalyzes the uptake of carbohydrates and their conversion into their respective phosphoesters during transport. There are four successive phosphoryl transfers in the PTS. Initial autophosphorylation of EI, using PEP as a substrate, is followed by transfer of the phosphoryl group from EI to HPr. EIIA catalyzes the self-phosphoryl transfer from HPr after which the phosphoryl group is transferred to histidine or cysteine residues of EIIB. The sugar is transported through the membrane-bound EIIC and is phosphorylated by the appropriate sugar-specific EIIB.
